# Chromatin organisation > post-translational histone modification > histone arginine methylation > histone methylase (PRMT4)

Organism: Ananas comosus
Source: MapMan bin assignment (PLAZA 5.0)

Genes assigned to this bin (1):
- LOC109724505 (probable histone-arginine methyltransferase CARM1)

Identifier: 12.3.4.2
Parent bin: Chromatin organisation > post-translational histone modification > histone arginine methylation
